EMBL GEMs Lysobacter antibioticus ATCC 29479: Transport, Inner Membrane
Organism: Lysobacter antibioticus ATCC 29479
129 reactions and 47 genes.
The model file names no subsystems; reactions are grouped by the subsystem or pathway that their identifiers have in BiGG, VMH, KEGG or MetaCyc, so a group may be only a fragment of its pathway.

reaction | equation | compartment | EC | gene rule | PMID
12DGR161tipp: 1,2 diacylglycerol transport via flipping (periplasm to cytoplasm, n-C16:1) | 1,2-Diacyl-sn-glycerol (dihexadec-9-enoyl, n-C16:1) [periplasm] -> 1,2-Diacyl-sn-glycerol (dihexadec-9-enoyl, n-C16:1) [cytosol] | several | - | - | -
2AGPE120tipp: 2-Acyl-sn-glycero-3-phosphoethanolamine (n-C12:0) transporter via facilitated diffusion (periplasm) | 2-Acyl-sn-glycero-3-phosphoethanolamine (n-C12:0) [periplasm] -> 2-Acyl-sn-glycero-3-phosphoethanolamine (n-C12:0) [cytosol] | several | - | - | -
2AGPE140tipp: 2-Acyl-sn-glycero-3-phosphoethanolamine (n-C14:0) transporter via facilitated diffusion (periplasm) | 2-Acyl-sn-glycero-3-phosphoethanolamine (n-C14:0) [periplasm] -> 2-Acyl-sn-glycero-3-phosphoethanolamine (n-C14:0) [cytosol] | several | - | - | -
2AGPE141tipp: 2-Acyl-sn-glycero-3-phosphoethanolamine (n-C14:1) transporter via facilitated diffusion (periplasm) | 2-Acyl-sn-glycero-3-phosphoethanolamine (n-C14:1) [periplasm] -> 2-Acyl-sn-glycero-3-phosphoethanolamine (n-C14:1) [cytosol] | several | - | - | -
2AGPE160tipp: 2-Acyl-sn-glycero-3-phosphoethanolamine (n-C16:0) transporter via facilitated diffusion (periplasm) | 2-Acyl-sn-glycero-3-phosphoethanolamine (n-C16:0) [periplasm] -> 2-Acyl-sn-glycero-3-phosphoethanolamine (n-C16:0) [cytosol] | several | - | - | -
2AGPE161tipp: 2-Acyl-sn-glycero-3-phosphoethanolamine (n-C16:1) transporter via facilitated diffusion (periplasm) | 2-Acyl-sn-glycero-3-phosphoethanolamine (n-C16:1) [periplasm] -> 2-Acyl-sn-glycero-3-phosphoethanolamine (n-C16:1) [cytosol] | several | - | - | -
2AGPE180tipp: 2-Acyl-sn-glycero-3-phosphoethanolamine (n-C18:0) transporter via facilitated diffusion (periplasm) | 2-Acyl-sn-glycero-3-phosphoethanolamine (n-C18:0) [periplasm] -> 2-Acyl-sn-glycero-3-phosphoethanolamine (n-C18:0) [cytosol] | several | - | - | -
2AGPE181tipp: 2-Acyl-sn-glycero-3-phosphoethanolamine (n-C18:1) transporter via facilitated diffusion (periplasm) | 2-Acyl-sn-glycero-3-phosphoethanolamine (n-C18:1) [periplasm] -> 2-Acyl-sn-glycero-3-phosphoethanolamine (n-C18:1) [cytosol] | several | - | - | -
2AGPG120tipp: 2-Acyl-sn-glycero-3-phosphoglycerol (n-C12:0) transporter via facilitated diffusion (periplasm) | 2-Acyl-sn-glycero-3-phosphoglycerol (n-C12:0) [periplasm] -> 2-Acyl-sn-glycero-3-phosphoglycerol (n-C12:0) [cytosol] | several | - | - | -
2AGPG140tipp: 2-Acyl-sn-glycero-3-phosphoglycerol (n-C14:0) transporter via facilitated diffusion (periplasm) | 2-Acyl-sn-glycero-3-phosphoglycerol (n-C14:0) [periplasm] -> 2-Acyl-sn-glycero-3-phosphoglycerol (n-C14:0) [cytosol] | several | - | - | -
2AGPG141tipp: 2-Acyl-sn-glycero-3-phosphoglycerol (n-C14:1) transporter via facilitated diffusion (periplasm) | 2-Acyl-sn-glycero-3-phosphoglycerol (n-C14:1) [periplasm] -> 2-Acyl-sn-glycero-3-phosphoglycerol (n-C14:1) [cytosol] | several | - | - | -
2AGPG160tipp: 2-Acyl-sn-glycero-3-phosphoglycerol (n-C16:0) transporter via facilitated diffusion (periplasm) | 2-Acyl-sn-glycero-3-phosphoglycerol (n-C16:0) [periplasm] -> 2-Acyl-sn-glycero-3-phosphoglycerol (n-C16:0) [cytosol] | several | - | - | -
2AGPG161tipp: 2-Acyl-sn-glycero-3-phosphoglycerol (n-C16:1) transporter via facilitated diffusion (periplasm) | 2-Acyl-sn-glycero-3-phosphoglycerol (n-C16:1) [periplasm] -> 2-Acyl-sn-glycero-3-phosphoglycerol (n-C16:1) [cytosol] | several | - | - | -
2AGPG180tipp: 2-Acyl-sn-glycero-3-phosphoglycerol (n-C18:0) transporter via facilitated diffusion (periplasm) | 2-Acyl-sn-glycero-3-phosphoglycerol (n-C18:0) [periplasm] -> 2-Acyl-sn-glycero-3-phosphoglycerol (n-C18:0) [cytosol] | several | - | - | -
2AGPG181tipp: 2-Acyl-sn-glycero-3-phosphoglycerol (n-C18:1) transporter via facilitated diffusion (periplasm) | 2-Acyl-sn-glycero-3-phosphoglycerol (n-C18:1) [periplasm] -> 2-Acyl-sn-glycero-3-phosphoglycerol (n-C18:1) [cytosol] | several | - | - | -
2DHGLCNkt_tpp: 2DHGLCNkt tpp | H+ [periplasm] + 2-Dehydro-D-gluconate [periplasm] -> H+ [cytosol] + 2-Dehydro-D-gluconate [cytosol] | several | - | - | -
3OXOADPt_pp: 3OXOADPt LPAREN pp RPAREN | H+ [periplasm] + 3-Oxoadipate [periplasm] <-> H+ [cytosol] + 3-Oxoadipate [cytosol] | several | - | - | -
4HBALDt2pp: 4-hydroxybenzoaldehyde transport in via proton symport  (periplasm) | H+ [periplasm] + 4-Hydroxybenzaldehyde [periplasm] -> H+ [cytosol] + 4-Hydroxybenzaldehyde [cytosol] | several | - | - | -
4HOXPACt2pp: 4 hydroxyphenylacetate transport in via proton symport periplasm | H+ [periplasm] + 4-Hydroxyphenylacetate [periplasm] -> H+ [cytosol] + 4-Hydroxyphenylacetate [cytosol] | several | - | WP_057970638.1 | -
ABUTt2pp: 4-aminobutyrate transport in via proton symport (periplasm) | 4-Aminobutanoate [periplasm] + H+ [periplasm] -> 4-Aminobutanoate [cytosol] + H+ [cytosol] | several | - | WP_082638288.1 | -
ACt2rpp: Acetate reversible transport via proton symport (periplasm) | Acetate [periplasm] + H+ [periplasm] <-> Acetate [cytosol] + H+ [cytosol] | several | - | WP_057918886.1 | -
AKGt2rpp: 2-oxoglutarate reversible transport via symport (periplasm) | 2-Oxoglutarate [periplasm] + H+ [periplasm] <-> 2-Oxoglutarate [cytosol] + H+ [cytosol] | several | - | WP_057972040.1 or WP_082638703.1 | -
ARGAGMt7pp: Arginine/agmatine antiport (periplasm) | Agmatine [cytosol] + L-Arginine [periplasm] <-> L-Arginine [cytosol] + Agmatine [periplasm] | several | - | WP_082638966.1 | -
ASO3t4pp: Arsenite transporter via sodium antiport (periplasm) | Arsenite [cytosol] + Sodium [periplasm] -> Sodium [cytosol] + Arsenite [periplasm] | several | - | WP_057973242.1 | -
ASPt2_2pp: Aspartate transport via proton symport (2 H) (periplasm) | L-Aspartate [periplasm] + 2 H+ [periplasm] -> L-Aspartate [cytosol] + 2 H+ [cytosol] | several | - | WP_057918886.1 | -
ASPt2pp: L-aspartate transport in via proton symport (periplasm) | L-Aspartate [periplasm] + H+ [periplasm] -> L-Aspartate [cytosol] + H+ [cytosol] | several | - | WP_057919042.1 | -
BUTt2rpp: Butyrate transport via proton symport, reversible (periplasm) | Butyrate (n-C4:0) [periplasm] + H+ [periplasm] <-> Butyrate (n-C4:0) [cytosol] + H+ [cytosol] | several | - | WP_057919575.1 | -
BZt1pp: Benzoate transport in via proton symport (periplasm) | H+ [periplasm] + Benzoate [periplasm] -> H+ [cytosol] + Benzoate [cytosol] | several | - | WP_057918886.1 | -
CD2t4pp: Cadmium (Cd+2) transport out via proton antiport (periplasm) | Cadmium [cytosol] + H+ [periplasm] + Potassium [periplasm] -> H+ [cytosol] + Potassium [cytosol] + Cadmium [periplasm] | several | - | WP_057971890.1 and WP_057973251.1 and WP_082638780.1 and WP_082638835.1 | -
CGLYabcpp: L-Cysteinylglycine (Cys-Gly) transport via ABC system (periplasm) | ATP [cytosol] + H2O [cytosol] + Cys-Gly [periplasm] -> ADP [cytosol] + Cys-Gly [cytosol] + H+ [cytosol] + Phosphate [cytosol] | several | - | - | -
CITt_kt: CITt kt | Citrate [periplasm] + H+ [periplasm] -> Citrate [cytosol] + H+ [cytosol] | several | - | WP_057971630.1 | -
CO2tpp: CO2 transporter via diffusion (periplasm) | CO2 [periplasm] <-> CO2 [cytosol] | several | - | none (spontaneous) | -
COBALTt4pp: Cobalt transport out via proton antiporter (periplasm) | Co2+ [cytosol] + H+ [periplasm] + Potassium [periplasm] -> H+ [cytosol] + Potassium [cytosol] + Co2+ [periplasm] | several | - | WP_057971890.1 and WP_057973251.1 and WP_082638780.1 and WP_082638835.1 | -
CRNt2rpp: L-carnitine outward transport (H+ antiport) | L-Carnitine [periplasm] + H+ [periplasm] <-> L-Carnitine [cytosol] + H+ [cytosol] | several | - | WP_057972163.1 | -
CRO4abcpp: Chromate transport via ABC system (periplasm) | ATP [cytosol] + H2O [cytosol] + Chromate [periplasm] -> ADP [cytosol] + H+ [cytosol] + Phosphate [cytosol] + Chromate [cytosol] | several | - | WP_057971986.1 and WP_057971987.1 and WP_057971988.1 and WP_057972418.1 | -
CTBTabcpp: Crotonobetaine transport via ABC system (periplasm) | ATP [cytosol] + H2O [cytosol] + Crotonobetaine [periplasm] -> ADP [cytosol] + Crotonobetaine [cytosol] + H+ [cytosol] + Phosphate [cytosol] | several | - | - | -
CTBTt2rpp: Cronobetaine outward transport (H+ antiport) | Crotonobetaine [periplasm] + H+ [periplasm] <-> Crotonobetaine [cytosol] + H+ [cytosol] | several | - | WP_057972163.1 | -
CYStpp: L-cysteine export via facilitated transport | L-Cysteine [cytosol] -> L-Cysteine [periplasm] | several | - | WP_057916829.1 or WP_082638268.1 | -
DALAt2pp: D-alanine transport in via proton symport (periplasm) | D-Alanine [periplasm] + H+ [periplasm] -> D-Alanine [cytosol] + H+ [cytosol] | several | - | - | -
ETOHtrpp: Ethanol reversible transport via diffusion (periplasm) | Ethanol [periplasm] <-> Ethanol [cytosol] | several | - | none (spontaneous) | -
FACOAL40It2pp: Fatty-acid--CoA ligase (isobutanoate transport via vectoral Co-A coupling) | ATP [cytosol] + CoA [cytosol] + H+ [periplasm] + Isobutyrate [periplasm] -> AMP [cytosol] + H+ [cytosol] + Diphosphate [cytosol] + Isobutyryl-CoA [cytosol] | several | - | - | -
FE3Gabcpp: Iron (III) transport via ABC system (GTP) (periplasm) | GTP [cytosol] + H2O [cytosol] + Fe3+ [periplasm] -> Fe3+ [cytosol] + GDP [cytosol] + H+ [cytosol] + Phosphate [cytosol] | several | - | WP_057918744.1 | -
FEENTERtpp: Enterochelin transport (secretion) | Enterochelin [cytosol] + H+ [periplasm] -> H+ [cytosol] + Enterochelin [periplasm] | several | - | - | -
FUCtpp: L-fucose transport via proton symport (periplasm) | L-Fucose [periplasm] + H+ [periplasm] <-> L-Fucose [cytosol] + H+ [cytosol] | several | - | WP_057970915.1 | -
FUMt2_2pp: Fumarate transport via proton symport (2 H) (periplasm) | Fumarate [periplasm] + 2 H+ [periplasm] -> Fumarate [cytosol] + 2 H+ [cytosol] | several | - | WP_057918886.1 | -
G3PEabcpp: Sn-glycerol-3-phosphoethanolamine transport via ABC system (periplasm) | ATP [cytosol] + H2O [cytosol] + Sn-Glycero-3-phosphoethanolamine [periplasm] -> ADP [cytosol] + Sn-Glycero-3-phosphoethanolamine [cytosol] + H+ [cytosol] + Phosphate [cytosol] | several | - | - | -
GALURt2rpp: D-galacturonate transport via proton symport, reversible (periplasm) | D-Galacturonate [periplasm] + H+ [periplasm] <-> D-Galacturonate [cytosol] + H+ [cytosol] | several | - | WP_057970885.1 or WP_057972101.1 | -
GLCURt2rpp: D-glucuronate transport via proton symport, reversible (periplasm) | D-Glucuronate [periplasm] + H+ [periplasm] <-> D-Glucuronate [cytosol] + H+ [cytosol] | several | - | WP_057970885.1 or WP_057972101.1 | -
GLUt2rpp: L-glutamate transport via proton symport, reversible (periplasm) | L-Glutamate [periplasm] + H+ [periplasm] <-> L-Glutamate [cytosol] + H+ [cytosol] | several | - | WP_057919042.1 | -
GLYC3Pt6pp: Glycerol-3-phosphate : phosphate antiporter (periplasm) | Phosphate [cytosol] + Glycerol 3-phosphate [periplasm] -> Glycerol 3-phosphate [cytosol] + Phosphate [periplasm] | several | - | - | -
GLYCLTt2rpp: Glycolate transport via proton symport, reversible (periplasm) | Glycolate [periplasm] + H+ [periplasm] <-> Glycolate [cytosol] + H+ [cytosol] | several | - | WP_057919757.1 | -
GLYCtpp: Glycerol transport via channel (periplasm) | Glycerol [cytosol] <-> Glycerol [periplasm] | several | - | none (spontaneous) | -
GTHRDabc2pp: Glutathione export via ABC system (cytoplasm to periplasm) | ATP [cytosol] + Reduced glutathione [cytosol] + H2O [cytosol] -> ADP [cytosol] + H+ [cytosol] + Phosphate [cytosol] + Reduced glutathione [periplasm] | several | - | - | -
GUAtpp: Guanine transport via diffusion (periplasm) | Guanine [periplasm] <-> Guanine [cytosol] | several | - | - | -
H2Otpp: H2O transport via diffusion (periplasm) | H2O [periplasm] <-> H2O [cytosol] | several | - | WP_057918667.1 (can also be spontaneous) | -
H2tpp: Hydrogen transport diffusion (periplasm) | H2 [periplasm] <-> H2 [cytosol] | several | - | none (spontaneous) | -
HEXt2rpp: Hexanoate transport via proton symport, reversible (periplasm) | H+ [periplasm] + Hexanoate (n-C6:0) [periplasm] <-> H+ [cytosol] + Hexanoate (n-C6:0) [cytosol] | several | - | WP_057919575.1 | -
HYXNtpp: Hypoxanthine transport (periplasm) | Hypoxanthine [periplasm] <-> Hypoxanthine [cytosol] | several | - | - | -
ICITt_kt: ICITt kt | H+ [periplasm] + Isocitrate [periplasm] <-> H+ [cytosol] + Isocitrate [cytosol] | several | - | WP_057971630.1 | -
ILEt2rpp: L-isoleucine reversible transport via proton symport (periplasm) | H+ [periplasm] + L-Isoleucine [periplasm] <-> H+ [cytosol] + L-Isoleucine [cytosol] | several | - | - | -
INOSTt4pp: Na+/myo-inositol symporter (periplasm) | Myo-Inositol [periplasm] + Sodium [periplasm] -> Myo-Inositol [cytosol] + Sodium [cytosol] | several | - | WP_057972896.1 | -
K2L4Aabcpp: KDO(2)-lipid IV A transport via ABC system (periplasm) | ATP [cytosol] + H2O [cytosol] + KDO(2)-lipid IV(A) [cytosol] -> ADP [cytosol] + H+ [cytosol] + Phosphate [cytosol] + KDO(2)-lipid IV(A) [periplasm] | several | - | WP_057971181.1 or WP_057972729.1 | -
LCTSt3ipp: Lactose transport via proton aniport (periplasm) | Lactose [cytosol] + H+ [periplasm] -> H+ [cytosol] + Lactose [periplasm] | several | - | WP_057972540.1 or WP_082639023.1 | -
L_LACt2rpp: L-lactate reversible transport via proton symport (periplasm) | H+ [periplasm] + L-Lactate [periplasm] <-> H+ [cytosol] + L-Lactate [cytosol] | several | - | WP_057919757.1 | -
LYSt3pp: L-lysine transport out via proton antiport (cytoplasm to periplasm) | L-Lysine [cytosol] + H+ [periplasm] -> H+ [cytosol] + L-Lysine [periplasm] | several | - | WP_057970708.1 | -
MALDt2_2pp: D-Malate transport via proton symport (2 H) (periplasm) | 2 H+ [periplasm] + D-Malate [periplasm] -> 2 H+ [cytosol] + D-Malate [cytosol] | several | - | WP_057918886.1 | -
MALt2_2pp: Malate transport via proton symport (2 H) (periplasm) | 2 H+ [periplasm] + L-Malate [periplasm] -> 2 H+ [cytosol] + L-Malate [cytosol] | several | - | WP_057918886.1 | -
MELIBt2pp: Melibiose transport in via symport (periplasm) | H+ [periplasm] + Melibiose [periplasm] -> H+ [cytosol] + Melibiose [cytosol] | several | - | - | -
MEOHtrpp: Methanol reversible transport via diffusion (periplasm) | Methanol [periplasm] <-> Methanol [cytosol] | several | - | none (spontaneous) | -
NI2t4pp: Nickel transport out via antiport (periplasm) | Nickel [cytosol] + H+ [periplasm] + Potassium [periplasm] -> H+ [cytosol] + Potassium [cytosol] + Nickel [periplasm] | several | - | WP_057971890.1 and WP_057973251.1 and WP_082638780.1 and WP_082638835.1 | -
OAAt2_2pp: Oxaloacetate transport via proton symport 2 H  periplasm | 2 H+ [periplasm] + Oxaloacetate [periplasm] -> 2 H+ [cytosol] + Oxaloacetate [cytosol] | several | - | WP_057918886.1 | -
OROTt2_2pp: Orotate transport via proton symport (2 H) (periplasm) | 2 H+ [periplasm] + Orotate [periplasm] -> 2 H+ [cytosol] + Orotate [cytosol] | several | - | WP_057918886.1 | -
OXFOt4pp: Oxalate:Formate antiporter (periplasm) | Formate [cytosol] + Oxalate [periplasm] <-> Oxalate [cytosol] + Formate [periplasm] | several | - | - | -
PA120abcpp: Phosphatidate transport via ABC system (n-C12:0, periplasm) | ATP [cytosol] + H2O [cytosol] + 1,2-didodecanoyl-sn-glycerol 3-phosphate [cytosol] -> ADP [cytosol] + H+ [cytosol] + Phosphate [cytosol] + 1,2-didodecanoyl-sn-glycerol 3-phosphate [periplasm] | several | - | WP_057971181.1 or WP_057972729.1 | -
PA140abcpp: Phosphatidate transport via ABC system (n-C14:0, periplasm) | ATP [cytosol] + H2O [cytosol] + 1,2-ditetradecanoyl-sn-glycerol 3-phosphate [cytosol] -> ADP [cytosol] + H+ [cytosol] + Phosphate [cytosol] + 1,2-ditetradecanoyl-sn-glycerol 3-phosphate [periplasm] | several | - | WP_057971181.1 or WP_057972729.1 | -
PA141abcpp: Phosphatidate transport via ABC system (n-C14:1, periplasm) | ATP [cytosol] + H2O [cytosol] + 1,2-ditetradec-7-enoyl-sn-glycerol 3-phosphate [cytosol] -> ADP [cytosol] + H+ [cytosol] + Phosphate [cytosol] + 1,2-ditetradec-7-enoyl-sn-glycerol 3-phosphate [periplasm] | several | - | WP_057971181.1 or WP_057972729.1 | -
PA160abcpp: Phosphatidate transport via ABC system (n-C16:0, periplasm) | ATP [cytosol] + H2O [cytosol] + 1,2-dihexadecanoyl-sn-glycerol 3-phosphate [cytosol] -> ADP [cytosol] + H+ [cytosol] + Phosphate [cytosol] + 1,2-dihexadecanoyl-sn-glycerol 3-phosphate [periplasm] | several | - | WP_057971181.1 or WP_057972729.1 | -
PA161abcpp: Phosphatidate transport via ABC system (n-C16:1, periplasm) | ATP [cytosol] + H2O [cytosol] + 1,2-dihexadec-9-enoyl-sn-glycerol 3-phosphate [cytosol] -> ADP [cytosol] + H+ [cytosol] + Phosphate [cytosol] + 1,2-dihexadec-9-enoyl-sn-glycerol 3-phosphate [periplasm] | several | - | WP_057971181.1 or WP_057972729.1 | -
PA180abcpp: Phosphatidate transport via ABC system (n-C18:0, periplasm) | ATP [cytosol] + H2O [cytosol] + 1,2-dioctadecanoyl-sn-glycerol 3-phosphate [cytosol] -> ADP [cytosol] + H+ [cytosol] + Phosphate [cytosol] + 1,2-dioctadecanoyl-sn-glycerol 3-phosphate [periplasm] | several | - | WP_057971181.1 or WP_057972729.1 | -
PA181abcpp: Phosphatidate transport via ABC system (n-C18:1, periplasm) | ATP [cytosol] + H2O [cytosol] + 1,2-dioctadec-11-enoyl-sn-glycerol 3-phosphate [cytosol] -> ADP [cytosol] + H+ [cytosol] + Phosphate [cytosol] + 1,2-dioctadec-11-enoyl-sn-glycerol 3-phosphate [periplasm] | several | - | WP_057971181.1 or WP_057972729.1 | -
PACt3: Phenylacetic acid transport via sodium symport MSF | Sodium [periplasm] + Phenylacetic acid [periplasm] <-> Sodium [cytosol] + Phenylacetic acid [cytosol] | several | - | - | -
PE120abcpp: Phosphatidylethanolamine transport via ABC system (n-C12:0, periplasm) | ATP [cytosol] + H2O [cytosol] + Phosphatidylethanolamine (didodecanoyl, n-C12:0) [cytosol] -> ADP [cytosol] + H+ [cytosol] + Phosphate [cytosol] + Phosphatidylethanolamine (didodecanoyl, n-C12:0) [periplasm] | several | - | WP_057971181.1 or WP_057972729.1 | -
PE140abcpp: Phosphatidylethanolamine transport via ABC system (n-C14:0, periplasm) | ATP [cytosol] + H2O [cytosol] + Phosphatidylethanolamine (ditetradecanoyl, n-C14:0) [cytosol] -> ADP [cytosol] + H+ [cytosol] + Phosphate [cytosol] + Phosphatidylethanolamine (ditetradecanoyl, n-C14:0) [periplasm] | several | - | WP_057971181.1 or WP_057972729.1 | -
PE141abcpp: Phosphatidylethanolamine transport via ABC system (n-C14:1, periplasm) | ATP [cytosol] + H2O [cytosol] + Phosphatidylethanolamine (ditetradec-7-enoyl, n-C14:1) [cytosol] -> ADP [cytosol] + H+ [cytosol] + Phosphate [cytosol] + Phosphatidylethanolamine (ditetradec-7-enoyl, n-C14:1) [periplasm] | several | - | WP_057971181.1 or WP_057972729.1 | -
PE160abcpp: Phosphatidylethanolamine transport via ABC system (n-C16:0, periplasm) | ATP [cytosol] + H2O [cytosol] + Phosphatidylethanolamine (dihexadecanoyl, n-C16:0) [cytosol] -> ADP [cytosol] + H+ [cytosol] + Phosphate [cytosol] + Phosphatidylethanolamine (dihexadecanoyl, n-C16:0) [periplasm] | several | - | WP_057971181.1 or WP_057972729.1 | -
PE161abcpp: Phosphatidylethanolamine transport via ABC system (n-C16:1, periplasm) | ATP [cytosol] + H2O [cytosol] + Phosphatidylethanolamine (dihexadec-9enoyl, n-C16:1) [cytosol] -> ADP [cytosol] + H+ [cytosol] + Phosphate [cytosol] + Phosphatidylethanolamine (dihexadec-9enoyl, n-C16:1) [periplasm] | several | - | WP_057971181.1 or WP_057972729.1 | -
PE180abcpp: Phosphatidylethanolamine transport via ABC system (n-C18:0, periplasm) | ATP [cytosol] + H2O [cytosol] + Phosphatidylethanolamine (dioctadecanoyl, n-C18:0) [cytosol] -> ADP [cytosol] + H+ [cytosol] + Phosphate [cytosol] + Phosphatidylethanolamine (dioctadecanoyl, n-C18:0) [periplasm] | several | - | WP_057971181.1 or WP_057972729.1 | -
PE181abcpp: Phosphatidylethanolamine transport via ABC system (n-C18:1, periplasm) | ATP [cytosol] + H2O [cytosol] + Phosphatidylethanolamine (dioctadec-11-enoyl, n-C18:1) [cytosol] -> ADP [cytosol] + H+ [cytosol] + Phosphate [cytosol] + Phosphatidylethanolamine (dioctadec-11-enoyl, n-C18:1) [periplasm] | several | - | WP_057971181.1 or WP_057972729.1 | -
PG120abcpp: Phosphatidylglycerol transport via ABC system (n-C12:0, periplasm) | ATP [cytosol] + H2O [cytosol] + Phosphatidylglycerol (didodecanoyl, n-C12:0) [cytosol] -> ADP [cytosol] + H+ [cytosol] + Phosphate [cytosol] + Phosphatidylglycerol (didodecanoyl, n-C12:0) [periplasm] | several | - | WP_057971181.1 or WP_057972729.1 | -
PG140abcpp: Phosphatidylglycerol transport via ABC system (n-C14:0, periplasm) | ATP [cytosol] + H2O [cytosol] + Phosphatidylglycerol (ditetradecanoyl, n-C14:0) [cytosol] -> ADP [cytosol] + H+ [cytosol] + Phosphate [cytosol] + Phosphatidylglycerol (ditetradecanoyl, n-C14:0) [periplasm] | several | - | WP_057971181.1 or WP_057972729.1 | -
PG141abcpp: Phosphatidylglycerol transport via ABC system (n-C14:1, periplasm) | ATP [cytosol] + H2O [cytosol] + Phosphatidylglycerol (ditetradec-7-enoyl, n-C14:1) [cytosol] -> ADP [cytosol] + H+ [cytosol] + Phosphate [cytosol] + Phosphatidylglycerol (ditetradec-7-enoyl, n-C14:1) [periplasm] | several | - | WP_057971181.1 or WP_057972729.1 | -
PG160abcpp: Phosphatidylglycerol transport via ABC system (n-C16:0, periplasm) | ATP [cytosol] + H2O [cytosol] + Phosphatidylglycerol (dihexadecanoyl, n-C16:0) [cytosol] -> ADP [cytosol] + H+ [cytosol] + Phosphate [cytosol] + Phosphatidylglycerol (dihexadecanoyl, n-C16:0) [periplasm] | several | - | WP_057971181.1 or WP_057972729.1 | -
PG161abcpp: Phosphatidylglycerol transport via ABC system (n-C16:1, periplasm) | ATP [cytosol] + H2O [cytosol] + Phosphatidylglycerol (dihexadec-9-enoyl, n-C16:1) [cytosol] -> ADP [cytosol] + H+ [cytosol] + Phosphate [cytosol] + Phosphatidylglycerol (dihexadec-9-enoyl, n-C16:1) [periplasm] | several | - | WP_057971181.1 or WP_057972729.1 | -
PG180abcpp: Phosphatidylglycerol transport via ABC system (n-C18:0, periplasm) | ATP [cytosol] + H2O [cytosol] + Phosphatidylglycerol (dioctadecanoyl, n-C18:0) [cytosol] -> ADP [cytosol] + H+ [cytosol] + Phosphate [cytosol] + Phosphatidylglycerol (dioctadecanoyl, n-C18:0) [periplasm] | several | - | WP_057971181.1 or WP_057972729.1 | -
PG181abcpp: Phosphatidylglycerol transport via ABC system (n-C18:1, periplasm) | ATP [cytosol] + H2O [cytosol] + Phosphatidylglycerol (dioctadec-11-enoyl, n-C18:1) [cytosol] -> ADP [cytosol] + H+ [cytosol] + Phosphate [cytosol] + Phosphatidylglycerol (dioctadec-11-enoyl, n-C18:1) [periplasm] | several | - | WP_057971181.1 or WP_057972729.1 | -
PGP120abcpp: Phosphatidylglycerophosphate transport via ABC system (n-C12:0, periplasm) | ATP [cytosol] + H2O [cytosol] + Phosphatidylglycerophosphate (didodecanoyl, n-C12:0) [cytosol] -> ADP [cytosol] + H+ [cytosol] + Phosphate [cytosol] + Phosphatidylglycerophosphate (didodecanoyl, n-C12:0) [periplasm] | several | - | WP_057971181.1 or WP_057972729.1 | -
PGP140abcpp: Phosphatidylglycerophosphate transport via ABC system (n-C14:0, periplasm) | ATP [cytosol] + H2O [cytosol] + Phosphatidylglycerophosphate (ditetradecanoyl, n-C14:0) [cytosol] -> ADP [cytosol] + H+ [cytosol] + Phosphate [cytosol] + Phosphatidylglycerophosphate (ditetradecanoyl, n-C14:0) [periplasm] | several | - | WP_057971181.1 or WP_057972729.1 | -
PGP141abcpp: Phosphatidylglycerophosphate transport via ABC system (n-C14:1, periplasm) | ATP [cytosol] + H2O [cytosol] + Phosphatidylglycerophosphate (ditetradec-7-enoyl, n-C14:1) [cytosol] -> ADP [cytosol] + H+ [cytosol] + Phosphate [cytosol] + Phosphatidylglycerophosphate (ditetradec-7-enoyl, n-C14:1) [periplasm] | several | - | WP_057971181.1 or WP_057972729.1 | -
PGP160abcpp: Phosphatidylglycerophosphate transport via ABC system (n-C16:0, periplasm) | ATP [cytosol] + H2O [cytosol] + Phosphatidylglycerophosphate (dihexadecanoyl, n-C16:0) [cytosol] -> ADP [cytosol] + H+ [cytosol] + Phosphate [cytosol] + Phosphatidylglycerophosphate (dihexadecanoyl, n-C16:0) [periplasm] | several | - | WP_057971181.1 or WP_057972729.1 | -
PGP161abcpp: Phosphatidylglycerophosphate transport via ABC system (n-C16:1, periplasm) | ATP [cytosol] + H2O [cytosol] + Phosphatidylglycerophosphate (dihexadec-9-enoyl, n-C16:1) [cytosol] -> ADP [cytosol] + H+ [cytosol] + Phosphate [cytosol] + Phosphatidylglycerophosphate (dihexadec-9-enoyl, n-C16:1) [periplasm] | several | - | WP_057971181.1 or WP_057972729.1 | -
PGP180abcpp: Phosphatidylglycerophosphate transport via ABC system (n-C18:0, periplasm) | ATP [cytosol] + H2O [cytosol] + Phosphatidylglycerophosphate (dioctadecanoyl, n-C18:0) [cytosol] -> ADP [cytosol] + H+ [cytosol] + Phosphate [cytosol] + Phosphatidylglycerophosphate (dioctadecanoyl, n-C18:0) [periplasm] | several | - | WP_057971181.1 or WP_057972729.1 | -
PGP181abcpp: Phosphatidylglycerophosphate transport via ABC system (n-C18:1, periplasm) | ATP [cytosol] + H2O [cytosol] + Phosphatidylglycerophosphate (dioctadec-11-enoyl, n-C18:1) [cytosol] -> ADP [cytosol] + H+ [cytosol] + Phosphate [cytosol] + Phosphatidylglycerophosphate (dioctadec-11-enoyl, n-C18:1) [periplasm] | several | - | WP_057971181.1 or WP_057972729.1 | -
PPA_1pp: Inorganic diphosphatase (one proton translocation) (periplasm) | H2O [cytosol] + Diphosphate [cytosol] -> 2 Phosphate [cytosol] + H+ [periplasm] | several | 3.6.1.1 | WP_057972076.1 | -
PPAt2pp: H+/Propionate symporter (periplasm) | H+ [periplasm] + Propionate (n-C3:0) [periplasm] -> H+ [cytosol] + Propionate (n-C3:0) [cytosol] | several | - | - | -
PROt2rpp: L-proline reversible transport via proton symport (periplasm) | H+ [periplasm] + L-Proline [periplasm] <-> H+ [cytosol] + L-Proline [cytosol] | several | - | WP_057972163.1 | -
PROt4pp: Na+/Proline-L symporter (periplasm) | Sodium [periplasm] + L-Proline [periplasm] -> Sodium [cytosol] + L-Proline [cytosol] | several | - | WP_057972606.1 | -
PTRCabcpp: Putrescine transport via ABC system (periplasm) | ATP [cytosol] + H2O [cytosol] + Putrescine [periplasm] -> ADP [cytosol] + H+ [cytosol] + Phosphate [cytosol] + Putrescine [cytosol] | several | 3.6.3.31 | WP_031372311.1 and WP_057918089.1 and WP_057973117.1 and WP_082638404.1 | -
PYRt2rpp: Pyruvate reversible transport via proton symport (periplasm) | H+ [periplasm] + Pyruvate [periplasm] <-> H+ [cytosol] + Pyruvate [cytosol] | several | - | - | -
SALCHS4abcpp: Salmochelin S4 transport via ABC system periplasm | ATP [cytosol] + H2O [cytosol] + Salmochelin-S4 [cytosol] -> ADP [cytosol] + H+ [cytosol] + Phosphate [cytosol] + Salmochelin-S4 [periplasm] | several | - | - | -
SO3abcpp: Sulfite transport via ABC system (periplasm) | ATP [cytosol] + H2O [cytosol] + Sulfite [periplasm] -> ADP [cytosol] + H+ [cytosol] + Phosphate [cytosol] + Sulfite [cytosol] | several | - | WP_057971986.1 and WP_057971987.1 and WP_057971988.1 and WP_057972418.1 | -
SPMDt3pp: Spermidine transport out via proton antiport (periplasm) | Spermidine [cytosol] + H+ [periplasm] -> H+ [cytosol] + Spermidine [periplasm] | several | - | WP_057917505.1 and WP_057971428.1 | -
TARTRDtpp: D Tartrate facilitated transport periplasm | D-tartrate [periplasm] <-> D-tartrate [cytosol] | several | - | - | -
TOLtpp: Toluene transport via diffusion | Toluene [periplasm] <-> Toluene [cytosol] | several | - | - | -
VANKpp: Vanillateproton symport transport | H+ [periplasm] + Vanillate [periplasm] <-> H+ [cytosol] + Vanillate [cytosol] | several | - | - | -
ZN2t4pp: Zinc transport out via antiport (periplasm) | Zinc [cytosol] + H+ [periplasm] + Potassium [periplasm] -> H+ [cytosol] + Potassium [cytosol] + Zinc [periplasm] | several | - | WP_057971890.1 and WP_057973251.1 and WP_082638780.1 and WP_082638835.1 | -
ARBt2rpp: L-arabinose transport via proton symport (periplasm) | L-Arabinose [periplasm] + H+ [periplasm] <-> L-Arabinose [cytosol] + H+ [cytosol] | several | - | - | -
ARBt3ipp: L-arabinose transport via proton antiport (periplasm) | L-Arabinose [cytosol] + H+ [periplasm] -> H+ [cytosol] + L-Arabinose [periplasm] | several | - | WP_057972540.1 or WP_082639023.1 | -
ASO4rt2rpp: Arsenate reversible transport via symport (periplasm) | H+ [periplasm] + Arsenate [periplasm] <-> Arsenate [cytosol] + H+ [cytosol] | several | - | WP_057917414.1 | -
ASO4t4pp: Arsenate transporter via sodium antiport (periplasm) | Arsenate [cytosol] + Sodium [periplasm] -> Sodium [cytosol] + Arsenate [periplasm] | several | - | WP_057973242.1 | -
CRNDt2rpp: D-carnitine outward transport (H+ antiport) | D-Carnitine [periplasm] + H+ [periplasm] <-> D-Carnitine [cytosol] + H+ [cytosol] | several | - | WP_057972163.1 | -
CRNt8pp: L-carnitine/D-carnitine antiporter (periplasm) | D-Carnitine [cytosol] + L-Carnitine [periplasm] -> L-Carnitine [cytosol] + D-Carnitine [periplasm] | several | - | - | -
DARBt2rpp: D-arabinose transport via proton symport (periplasm) | H+ [periplasm] + D Arabinose [periplasm] -> H+ [cytosol] + D Arabinose [cytosol] | several | - | WP_057972526.1 | -
DARBt3ipp: D-arabinose transport via proton antiport (periplasm) | H+ [periplasm] + D Arabinose [cytosol] -> H+ [cytosol] + D Arabinose [periplasm] | several | - | WP_057918003.1 or WP_057972540.1 or WP_082639023.1 | -
FE2Gabcpp: Iron (II) transport via ABC system (GTP) (periplasm) | GTP [cytosol] + H2O [cytosol] + Fe2+ [periplasm] -> Fe2+ [cytosol] + GDP [cytosol] + H+ [cytosol] + Phosphate [cytosol] | several | - | WP_057918744.1 | -
FE2t4pp: Iron(II) transport out via antiport (periplasm) | Fe2+ [cytosol] + H+ [periplasm] + Potassium [periplasm] -> H+ [cytosol] + Potassium [cytosol] + Fe2+ [periplasm] | several | - | WP_057971890.1 and WP_057973251.1 and WP_082638780.1 and WP_082638835.1 | -
INDOLEt2pp: Indole transport via proton symport, irreversible (periplasm) | H+ [cytosol] + Indole [cytosol] -> H+ [periplasm] + Indole [periplasm] | several | - | WP_057920218.1 or (WP_057920218.1 and WP_057971580.1) or (WP_057919129.1 and WP_057920218.1 and WP_057971580.1) | -
INDOLEt2rpp: Indole transport via proton symport, reversible (periplasm) | H+ [periplasm] + Indole [periplasm] <-> H+ [cytosol] + Indole [cytosol] | several | - | - | -
SUCCt2_2pp: Succinate transport via proton symport (2 H) (periplasm) | 2 H+ [periplasm] + Succinate [periplasm] -> 2 H+ [cytosol] + Succinate [cytosol] | several | - | WP_057918886.1 | -
SUCCt3pp: Succinate transport out via proton antiport (periplasm) | Succinate [cytosol] + H+ [periplasm] -> H+ [cytosol] + Succinate [periplasm] | several | - | - | -